# Secondary metabolism > phenolics > flavonoid biosynthesis > polyketide/acetate pathway > 3-ketoacyl-CoA thiolase (KAT)

Organism: Glycine max
Source: MapMan bin assignment (PLAZA 5.0)

Genes assigned to this bin (4):
- LOC100170734 (peroxisomal 3-ketoacyl-CoA thiolase)
- LOC100789930 (putative 3-ketoacyl-CoA thiolase 2)
- LOC100807194 (3-ketoacyl-CoA thiolase 2, peroxisomal)
- LOC547735 (3-ketoacyl-CoA thiolase)

Identifier: 9.2.2.1.3
Parent bin: Secondary metabolism > phenolics > flavonoid biosynthesis > polyketide/acetate pathway
